# RNA biosynthesis > RNA polymerase II-dependent transcription > RNA polymerase-II phosphorylation/dephosphorylation > CTDK-I protein kinase complex > T-class cyclin regulatory component

Organism: Lactuca sativa
Source: MapMan bin assignment (PLAZA 5.0)

Genes assigned to this bin (2):
- Lsat_1_v5_gn_5_63320
- Lsat_1_v5_gn_3_20820

Identifier: 15.3.2.1.2
Parent bin: RNA biosynthesis > RNA polymerase II-dependent transcription > RNA polymerase-II phosphorylation/dephosphorylation > CTDK-I protein kinase complex
